EMBL GEMs Porphyrobacter dokdonensis DSW 74: Aromatic Compounds Degradation, B Ketoadipate pathway
Organism: Porphyrobacter dokdonensis DSW 74
7 reactions and 3 genes.
The model file names no subsystems; reactions are grouped by the subsystem or pathway that their identifiers have in BiGG, VMH, KEGG or MetaCyc, so a group may be only a fragment of its pathway.

reaction | equation | compartment | EC | gene rule | PMID
Benzoate 1,2-dioxygenase | H+ + Nicotinamide adenine dinucleotide - reduced + O2 + Benzoate → Nicotinamide adenine dinucleotide + Cis-1,2-Dihydroxycyclohexa-3,5-diene-1-carboxylate | cytosol | 1.14.12.10 | - | -
1,2-dihydrodihydroxybenzoate dehydrogenase | Nicotinamide adenine dinucleotide + Cis-1,2-Dihydroxycyclohexa-3,5-diene-1-carboxylate → CO2 + Nicotinamide adenine dinucleotide - reduced + Catechol | cytosol | 1.3.1.25 | WP_068862557.1 | -
Catechol 1,2-dioxygenase; | O2 + Catechol → 2 H+ + Cis,cis-Muconate | cytosol | 1.13.11.1 | - | -
Muconate cycloisomerase | H+ + Cis,cis-Muconate ⇌ Mucolactone | cytosol | 5.5.1.1 | - | -
Mucolactone isomerase | Mucolactone ⇌ 5-Oxo-4,5-dihydrofuran-2-acetate | cytosol | 5.3.3.4 | - | -
3-oxoadipate enol-lactone hydrolase | H2O + 5-Oxo-4,5-dihydrofuran-2-acetate → H+ + 3-Oxoadipate | cytosol | 3.1.1.24 | WP_068863511.1 or WP_068865615.1 | -
3-oxoadipate CoA-transferase | Succinyl-CoA + 3-Oxoadipate → 3-Oxoadipyl-CoA + Succinate | cytosol | 2.8.3.6 | - | -